AGORA2 Corynebacterium mastitidis DSM 44356: Glycerophospholipid metabolism
Organism: Corynebacterium mastitidis DSM 44356
117 reactions and 12 genes.

1. myristoyl-1-acylglycerol-3-phosphate O-acyltransferase (ACOAAGPAT140), EC 2.3.1.51
   1-tetradecanoyl-sn-glycerol 3-phosphate + Tetradecanoyl-CoA (n-C14:0CoA) -> Coenzyme A + 1,2-ditetradecanoyl-sn-glycerol 3-phosphate  (cytosol)
   Genes: B140_RS13250 or B140_RS0101280 or B140_RS11690

2. CDP-diacylglycerol synthetase (n-C14:0) (DASYN140), EC 2.7.7.41
   CTP + proton + 1,2-ditetradecanoyl-sn-glycerol 3-phosphate -> CDP-1,2-ditetradecanoylglycerol + Diphosphate  (cytosol)
   Genes: B140_RS0100585

3. Phosphatidylglycerol synthase (n-C14:0) (PGSA140), EC 2.7.8.5
   CDP-1,2-ditetradecanoylglycerol + Glycerol 3-phosphate -> CMP + proton + Phosphatidylglycerophosphate (ditetradecanoyl, n-C14:0)  (cytosol)
   Genes: pgsA or pgsA

4. palmitoyl-1-acylglycerol-3-phosphate O-acyltransferase (ACOAAGPAT160), EC 2.3.1.51
   1-hexadecanoyl-sn-glycerol 3-phosphate + Palmitoyl-CoA (n-C16:0CoA) -> Coenzyme A + 1,2-dihexadecanoyl-sn-glycerol 3-phosphate  (cytosol)
   Genes: B140_RS13250 or B140_RS0101280 or B140_RS11690

5. CDP-diacylglycerol synthetase (n-C16:0) (DASYN160), EC 2.7.7.41
   CTP + proton + 1,2-dihexadecanoyl-sn-glycerol 3-phosphate -> CDP-1,2-dihexadecanoylglycerol + Diphosphate  (cytosol)
   Genes: B140_RS0100585

6. Phosphatidylglycerol synthase (n-C16:0) (PGSA160), EC 2.7.8.5
   CDP-1,2-dihexadecanoylglycerol + Glycerol 3-phosphate -> CMP + proton + Phosphatidylglycerophosphate (dihexadecanoyl, n-C16:0)  (cytosol)
   Genes: pgsA or pgsA

7. stearoyl-1-acylglycerol-3-phosphate O-acyltransferase (ACOAAGPAT180), EC 2.3.1.51
   1-octadecanoyl-sn-glycerol 3-phosphate + Stearoyl-CoA (n-C18:0CoA) -> Coenzyme A + 1,2-dioctadecanoyl-sn-glycerol 3-phosphate  (cytosol)
   Genes: B140_RS13250 or B140_RS0101280 or B140_RS11690

8. CDP-diacylglycerol synthetase (n-C18:0) (DASYN180), EC 2.7.7.41
   CTP + proton + 1,2-dioctadecanoyl-sn-glycerol 3-phosphate -> CDP-1,2-dioctadecanoylglycerol + Diphosphate  (cytosol)
   Genes: B140_RS0100585

9. Phosphatidylglycerol synthase (n-C18:0) (PGSA180), EC 2.7.8.5
   CDP-1,2-dioctadecanoylglycerol + Glycerol 3-phosphate -> CMP + proton + Phosphatidylglycerophosphate (dioctadecanoyl, n-C18:0)  (cytosol)
   Genes: pgsA or pgsA

10. phosphatidylglycerol phosphate phosphatase (n-C18:0) (PGPP180), EC 3.1.3.27
   Water + Phosphatidylglycerophosphate (dioctadecanoyl, n-C18:0) -> Phosphatidylglycerol (dioctadecanoyl, n-C18:0) + hydrogenphosphate  (cytosol)

11. stearoyl-cardiolipin synthase (CLPNS180), EC 2.7.8.-
   2 Phosphatidylglycerol (dioctadecanoyl, n-C18:0) <-> cardiolipin (tetraoctadecanoyl, n-C18:0) + Glycerol  (cytosol)
   Genes: cls

12. myristoyl-cardiolipin synthase (CLPNS140), EC 2.7.8.-
   2 Phosphatidylglycerol (ditetradecanoyl, n-C14:0) <-> cardiolipin (tetratetradecanoyl, n-C14:0) + Glycerol  (cytosol)
   Genes: cls

13. palmitoyl-cardiolipin synthase (CLPNS160), EC 2.7.8.-
   2 Phosphatidylglycerol (dihexadecanoyl, n-C16:0) <-> cardiolipin (tetrahexadecanoyl, n-C16:0) + Glycerol  (cytosol)
   Genes: cls

14. anteisopentadecanoyl-cardiolipin synthase (CLPNSAI15), EC 2.7.8.-
   2 Phosphatidylglycerol (12-methyl-tetradecanoyl, anteiso-C15) <-> cardiolipin (12-methyl-tetradecanoyl, anteiso-C15) + Glycerol  (cytosol)
   Genes: cls

15. anteisoheptadecanoyl-cardiolipin synthase (CLPNSAI17), EC 2.7.8.-
   2 Phosphatidylglycerol (14-methyl-hexadecanoyl, anteiso-C17) <-> cardiolipin (14-methyl-hexadecanoyl, anteiso-C17) + Glycerol  (cytosol)
   Genes: cls

16. isotetradecanoyl-cardiolipin synthase (CLPNSI14), EC 2.7.8.-
   2 Phosphatidylglycerol (12-methyltridecanoyl, iso-C14) <-> cardiolipin (12-methyl-tridecanoyl, iso-C14) + Glycerol  (cytosol)
   Genes: cls

17. isopentadecanoyl-cardiolipin synthase (CLPNSI15), EC 2.7.8.-
   2 Phosphatidylglycerol (13-methyltetradecanoyl, iso-C15) <-> cardiolipin (13-methyl-tetradecanoyl, iso-C15) + Glycerol  (cytosol)
   Genes: cls

18. isohexadecanoyl-cardiolipin synthase (CLPNSI16), EC 2.7.8.-
   2 Phosphatidylglycerol (14-methylpentadecanoyl, iso-C16) <-> cardiolipin (14-methyl-pentadecanoyl, iso-C16) + Glycerol  (cytosol)
   Genes: cls

19. isoheptadecanoyl-cardiolipin synthase (CLPNSI17), EC 2.7.8.-
   2 Phosphatidylglycerol (15-methyl-hexadecanoyl, iso-C17) <-> cardiolipin (15-methyl-hexadecanoyl, iso-C17) + Glycerol  (cytosol)
   Genes: cls

20. Glycerol Kinase (GLYK), EC 2.7.1.30
   ATP + Glycerol -> ADP + Glycerol 3-phosphate + proton  (cytosol)
   Genes: glpK

21. anteisoheptadecanoyl-glycerol-3-phosphate O-acyltransferase (G3PATAI17), EC 2.3.1.15
   fa12coa,Anteiso-C17:0 CoA Anteisoheptadecanoyl-CoA + Glycerol 3-phosphate -> 1-anteisoheptadecanoyl-sn-glycerol 3-phosphate (14-methyl-hexadecanoyl, anteiso-C17) + Coenzyme A  (cytosol)

22. anteisoheptadecanoyl-1-acylglycerol-3-phosphate O-acyltransferase (ACOAAGPATAI17), EC 2.3.1.51
   1-anteisoheptadecanoyl-sn-glycerol 3-phosphate (14-methyl-hexadecanoyl, anteiso-C17) + fa12coa,Anteiso-C17:0 CoA Anteisoheptadecanoyl-CoA -> Coenzyme A + 1,2-dianteisoheptadecanoyl-sn-glycerol 3-phosphate (14-methyl-hexadecanoyl, anteiso-C17)  (cytosol)
   Genes: B140_RS13250 or B140_RS0101280 or B140_RS11690

23. anteisoheptadecanoyl-phosphatidate cytidylyltransferase (DASYNAI17), EC 2.7.7.41
   CTP + proton + 1,2-dianteisoheptadecanoyl-sn-glycerol 3-phosphate (14-methyl-hexadecanoyl, anteiso-C17) -> CDP-1,2-dianteisoheptadecanoylglycerol (14-methyl-hexadecanoyl, anteiso-C17) + Diphosphate  (cytosol)
   Genes: B140_RS0100585

24. anteisoheptadecanoyl-CDPdiacylglycerolsn-glycerol-3-phosphate 3-phosphatidyltransferase (PGSAAI17), EC 2.7.8.5
   CDP-1,2-dianteisoheptadecanoylglycerol (14-methyl-hexadecanoyl, anteiso-C17) + Glycerol 3-phosphate -> CMP + proton + Phosphatidylglycerophosphate (14-methyl-hexadecanoyl, anteiso-C17)  (cytosol)
   Genes: pgsA or pgsA

25. anteisoheptadecanoyl-Phosphatidylglycerophosphate phosphohydrolase (PGPPAI17), EC 3.1.3.27
   Water + Phosphatidylglycerophosphate (14-methyl-hexadecanoyl, anteiso-C17) -> Phosphatidylglycerol (14-methyl-hexadecanoyl, anteiso-C17) + hydrogenphosphate  (cytosol)

26. anteisoheptadecanoyl-CDPdiacylglycerol-serine O-phosphatidyltransferase (PSSAAI17), EC 2.7.8.8
   CDP-1,2-dianteisoheptadecanoylglycerol (14-methyl-hexadecanoyl, anteiso-C17) + L-serine -> CMP + proton + Phosphatidylserine (14-methyl-hexadecanoyl, anteiso-C17)  (cytosol)

27. anteisoheptadecanoyl-phosphatidylserine decarboxylase (PSDAI17), EC 4.1.1.65
   proton + Phosphatidylserine (14-methyl-hexadecanoyl, anteiso-C17) -> Carbon dioxide + Phosphatidylethanolamine (14-methyl-hexadecanoyl, anteiso-C17)  (cytosol)

28. anteisoheptadecanoyl-phosphatidic acid phosphatase (PAAI17P), EC 3.1.3.4
   Water + 1,2-dianteisoheptadecanoyl-sn-glycerol 3-phosphate (14-methyl-hexadecanoyl, anteiso-C17) -> 1,2-Dianteisoheptadecanoyl-sn-glycerol + hydrogenphosphate  (cytosol)

29. anteisoheptadecanoyl-UDP-glucosyltransferase (monoglucosyl) (AIHDUDPMG)
   1,2-Dianteisoheptadecanoyl-sn-glycerol + UDPglucose <-> proton + Monoglucosyl-1,2 dianteisoheptadecanoylglycerol + UDP  (cytosol)

30. anteisoheptadecanoyl-UDP-glucosyltransferase (diglucosyl) (AIHDUPDG)
   Monoglucosyl-1,2 dianteisoheptadecanoylglycerol + UDPglucose <-> Diglucosyl-1,2 dianteisoheptadecanoylglycerol + proton + UDP  (cytosol)

31. isoheptadecanoyl-glycerol-3-phosphate O-acyltransferase (G3PATI17), EC 2.3.1.15
   Glycerol 3-phosphate + fa11coa, Iso-C17:0 CoA Isoheptadecanoyl-CoA -> 1-isoheptadecanoyl-sn-glycerol 3-phosphate (15-methyl-hexadecanoyl, iso-C17) + Coenzyme A  (cytosol)

32. isoheptadecanoyl-1-acylglycerol-3-phosphate O-acyltransferase (ACOAAGPATI17), EC 2.3.1.51
   1-isoheptadecanoyl-sn-glycerol 3-phosphate (15-methyl-hexadecanoyl, iso-C17) + fa11coa, Iso-C17:0 CoA Isoheptadecanoyl-CoA -> Coenzyme A + 1,2-diisoheptadecanoyl-sn-glycerol 3-phosphate (15-methyl-hexadecanoyl, iso-C17)  (cytosol)
   Genes: B140_RS11690 or B140_RS0101280 or B140_RS13250

33. isoheptadecanoyl-phosphatidate cytidylyltransferase (DASYNI17), EC 2.7.7.41
   CTP + proton + 1,2-diisoheptadecanoyl-sn-glycerol 3-phosphate (15-methyl-hexadecanoyl, iso-C17) -> CDP-1,2-diisoheptadecanoylglycerol (15-methyl-hexadecanoyl, iso-C17) + Diphosphate  (cytosol)
   Genes: B140_RS0100585

34. isoheptadecanoyl-CDPdiacylglycerolsn-glycerol-3-phosphate 3-phosphatidyltransferase (PGSAI17), EC 2.7.8.5
   CDP-1,2-diisoheptadecanoylglycerol (15-methyl-hexadecanoyl, iso-C17) + Glycerol 3-phosphate -> CMP + proton + Phosphatidylglycerophosphate (15-methyl-hexadecanoyl, iso-C17)  (cytosol)
   Genes: pgsA or pgsA

35. isoheptadecanoyl-Phosphatidylglycerophosphate phosphohydrolase (PGPPI17), EC 3.1.3.27
   Water + Phosphatidylglycerophosphate (15-methyl-hexadecanoyl, iso-C17) -> Phosphatidylglycerol (15-methyl-hexadecanoyl, iso-C17) + hydrogenphosphate  (cytosol)

36. isoheptadecanoyl-CDPdiacylglycerol-serine O-phosphatidyltransferase (PSSAI17), EC 2.7.8.8
   CDP-1,2-diisoheptadecanoylglycerol (15-methyl-hexadecanoyl, iso-C17) + L-serine -> CMP + proton + Phosphatidylserine (15-methyl-hexadecanoyl, iso-C17)  (cytosol)

37. isoheptadecanoyl-phosphatidylserine decarboxylase (PSDI17), EC 4.1.1.65
   proton + Phosphatidylserine (15-methyl-hexadecanoyl, iso-C17) -> Carbon dioxide + Phosphatidylethanolamine (15-methyl-hexadecanoyl, iso-C17)  (cytosol)

38. isoheptadecanoyl-phosphatidic acid phosphatase (PAI17P), EC 3.1.3.4
   Water + 1,2-diisoheptadecanoyl-sn-glycerol 3-phosphate (15-methyl-hexadecanoyl, iso-C17) -> 1,2-Diisoheptadecanoyl-sn-glycerol + hydrogenphosphate  (cytosol)

39. glycerol-3-phosphate cytidylyltransferase (G3PCT), EC 2.7.7.39
   CTP + Glycerol 3-phosphate + proton -> CDPglycerol + Diphosphate  (cytosol)

40. Glycerol-3-Phosphate Dehydrogenase (NAD) (G3PD1), EC 1.1.1.94
   Glycerol 3-phosphate + Nicotinamide adenine dinucleotide <-> Dihydroxyacetone phosphate + proton + Nicotinamide adenine dinucleotide - reduced  (cytosol)
   Genes: B140_RS0106815

41. Alkaline Phosphatase (ALKP), EC 3.1.3.1
   Dihydroxyacetone phosphate + Water -> glycerone + hydrogenphosphate  (cytosol)
   Genes: phoA

42. glycerol-3-phosphate dehydrogenase (NADP) (G3PD2), EC 1.1.1.94
   Glycerol 3-phosphate + Nicotinamide adenine dinucleotide phosphate -> Dihydroxyacetone phosphate + proton + Nicotinamide adenine dinucleotide phosphate - reduced  (cytosol)
   Genes: B140_RS0106815

43. Phosphatidylglycerol synthase (n-C12:0) (PGSA120), EC 2.7.8.5
   CDP-1,2-didodecanoylglycerol + Glycerol 3-phosphate -> CMP + proton + Phosphatidylglycerophosphate (didodecanoyl, n-C12:0)  (cytosol)
   Genes: pgsA or pgsA

44. Phosphatidylglycerol synthase (n-C14:1) (PGSA141), EC 2.7.8.5
   CDP-1,2-ditetradec-7-enoylglycerol + Glycerol 3-phosphate -> CMP + proton + Phosphatidylglycerophosphate (ditetradec-7-enoyl, n-C14:1)  (cytosol)
   Genes: pgsA or pgsA

45. Phosphatidylglycerol synthase (n-C16:1) (PGSA161), EC 2.7.8.5
   CDP-1,2-dihexadec-9-enoylglycerol + Glycerol 3-phosphate -> CMP + proton + Phosphatidylglycerophosphate (dihexadec-9-enoyl, n-C16:1)  (cytosol)
   Genes: pgsA or pgsA

46. Phosphatidylglycerol synthase (n-C18:1) (PGSA181), EC 2.7.8.5
   CDP-1,2-dioctadec-11-enoylglycerol + Glycerol 3-phosphate -> CMP + proton + Phosphatidylglycerophosphate (dioctadec-11-enoyl, n-C18:1)  (cytosol)
   Genes: pgsA or pgsA

47. anteisopentadecanoyl-CDPdiacylglycerolsn-glycerol-3-phosphate 3-phosphatidyltransferase (PGSAAI15), EC 2.7.8.5
   CDP-1,2-dianteisopentadecanoylglycerol (12-methyl-tetradecanoyl, anteiso-C15) + Glycerol 3-phosphate -> CMP + proton + Phosphatidylglycerophosphate (12-methyl-tetradecanoyl, anteiso-C15)  (cytosol)
   Genes: pgsA or pgsA

48. isotetradecanoyl-CDPdiacylglycerolsn-glycerol-3-phosphate 3-phosphatidyltransferase (PGSAI14), EC 2.7.8.5
   CDP-1,2-diisotetradecanoylglycerol (12-methyl-tridecanoyl, iso-C14) + Glycerol 3-phosphate -> CMP + proton + Phosphatidylglycerophosphate (12-methyltridecanoyl, iso-C14)  (cytosol)
   Genes: pgsA or pgsA

49. isopentadecanoyl-CDPdiacylglycerolsn-glycerol-3-phosphate 3-phosphatidyltransferase (PGSAI15), EC 2.7.8.5
   CDP-1,2-diisopentadecanoylglycerol (13-methyl-tetradecanoyl, iso-C15) + Glycerol 3-phosphate -> CMP + proton + Phosphatidylglycerophosphate (13-methyltetradecanoyl, iso-C15)  (cytosol)
   Genes: pgsA or pgsA

50. isohexadecanoyl-CDPdiacylglycerolsn-glycerol-3-phosphate 3-phosphatidyltransferase (PGSAI16), EC 2.7.8.5
   CDP-1,2-diisohexadecanoylglycerol (14-methyl-pentadecanoyl, iso-C16) + Glycerol 3-phosphate -> CMP + proton + Phosphatidylglycerophosphate (14-methylpentadecanoyl, iso-C16)  (cytosol)
   Genes: pgsA or pgsA

51. Phosphatidylserine syntase (n-C18:0) (PSSA180), EC 2.7.8.8
   CDP-1,2-dioctadecanoylglycerol + L-serine -> CMP + proton + phosphatidylserine (dioctadecanoyl, n-C18:0)  (cytosol)

52. Phosphatidylserine decarboxylase (n-C18:0) (PSD180), EC 4.1.1.65
   proton + phosphatidylserine (dioctadecanoyl, n-C18:0) -> Carbon dioxide + phosphatidylethanolamine (dioctadecanoyl, n-C18:0)  (cytosol)

53. anteisopentadecanoyl-1-acylglycerol-3-phosphate O-acyltransferase (ACOAAGPATAI15), EC 2.3.1.51
   1-anteisopentadecanoyl-sn-glycerol 3-phosphate (12-methyl-tetradecanoyl, anteiso-C15) + fa4coa,Anteiso-C15:0 CoA Anteisopentadecanoyl-CoA -> Coenzyme A + proton + 1,2-dianteisopentadecanoyl-sn-glycerol 3-phosphate (12-methyl-tetradecanoyl, anteiso-C15)  (cytosol)
   Genes: B140_RS13250 or B140_RS0101280 or B140_RS11690

54. anteisopentadecanoyl-phosphatidate cytidylyltransferase (DASYNAI15), EC 2.7.7.41
   CTP + proton + 1,2-dianteisopentadecanoyl-sn-glycerol 3-phosphate (12-methyl-tetradecanoyl, anteiso-C15) -> CDP-1,2-dianteisopentadecanoylglycerol (12-methyl-tetradecanoyl, anteiso-C15) + Diphosphate  (cytosol)
   Genes: B140_RS0100585

55. isotetradecanoyl-1-acylglycerol-3-phosphate O-acyltransferase (ACOAAGPATI14), EC 2.3.1.51
   1-isotetradecanoyl-sn-glycerol 3-phosphate (12-methyl-tridecanoyl, iso-C14) + fa1coa,Iso-C14:0 CoA Isotetradecanoyl-CoA -> Coenzyme A + proton + 1,2-diisotetradecanoyl-sn-glycerol 3-phosphate (12-methyl-tridecanoyl, iso-C14)  (cytosol)
   Genes: B140_RS13250 or B140_RS0101280 or B140_RS11690

56. isotetradecanoyl-phosphatidate cytidylyltransferase (DASYNI14), EC 2.7.7.41
   CTP + proton + 1,2-diisotetradecanoyl-sn-glycerol 3-phosphate (12-methyl-tridecanoyl, iso-C14) -> CDP-1,2-diisotetradecanoylglycerol (12-methyl-tridecanoyl, iso-C14) + Diphosphate  (cytosol)
   Genes: B140_RS0100585

57. isopentadecanoyl-1-acylglycerol-3-phosphate O-acyltransferase (ACOAAGPATI15), EC 2.3.1.51
   1-isopentadecanoyl-sn-glycerol 3-phosphate (13-methyl-tetradecanoyl, iso-C15) + fa3coa,Iso-C15:0 CoA Isopentadecanoyl-CoA -> Coenzyme A + proton + 1,2-diisopentadecanoyl-sn-glycerol 3-phosphate (13-methyl-tetradecanoyl, iso-C15)  (cytosol)
   Genes: B140_RS13250 or B140_RS11690 or B140_RS0101280

58. isopentadecanoyl-phosphatidate cytidylyltransferase (DASYNI15), EC 2.7.7.41
   CTP + proton + 1,2-diisopentadecanoyl-sn-glycerol 3-phosphate (13-methyl-tetradecanoyl, iso-C15) -> CDP-1,2-diisopentadecanoylglycerol (13-methyl-tetradecanoyl, iso-C15) + Diphosphate  (cytosol)
   Genes: B140_RS0100585

59. isohexadecanoyl-1-acylglycerol-3-phosphate O-acyltransferase (ACOAAGPATI16), EC 2.3.1.51
   1-isohexadecanoyl-sn-glycerol 3-phosphate (14-methyl-pentadecanoyl, iso-C16) + fa6coa,Iso-C16:0 CoA Isohexadecanoyl-CoA -> Coenzyme A + proton + 1,2-diisohexadecanoyl-sn-glycerol 3-phosphate (14-methyl-pentadecanoyl, iso-C16)  (cytosol)
   Genes: B140_RS0101280 or B140_RS11690 or B140_RS13250

60. isohexadecanoyl-phosphatidate cytidylyltransferase (DASYNI16), EC 2.7.7.41
   CTP + proton + 1,2-diisohexadecanoyl-sn-glycerol 3-phosphate (14-methyl-pentadecanoyl, iso-C16) -> CDP-1,2-diisohexadecanoylglycerol (14-methyl-pentadecanoyl, iso-C16) + Diphosphate  (cytosol)
   Genes: B140_RS0100585

61. 1-tetradecanoyl-sn-glycerol 3-phosphate O-acyltransferase (n-C12:0) (AGPAT120), EC 2.3.1.51
   1-acyl-sn-glycerol 3-phosphate(2-) + Dodecanoyl-ACP (n-C12:0ACP) -> acyl carrier protein + 1,2-didodecanoyl-sn-glycerol 3-phosphate  (cytosol)
   Genes: B140_RS11690 or B140_RS0101280 or B140_RS13250

62. CDP-diacylglycerol synthetase (n-C12:0) (DASYN120), EC 2.7.7.41
   CTP + proton + 1,2-didodecanoyl-sn-glycerol 3-phosphate -> CDP-1,2-didodecanoylglycerol + Diphosphate  (cytosol)
   Genes: B140_RS0100585

63. 1-tetradecanoyl-sn-glycerol 3-phosphate O-acyltransferase (n-C14:0) (AGPAT140), EC 2.3.1.51
   1-tetradecanoyl-sn-glycerol 3-phosphate + Myristoyl-ACP (n-C14:0ACP) -> acyl carrier protein + 1,2-ditetradecanoyl-sn-glycerol 3-phosphate  (cytosol)
   Genes: B140_RS0101280 or B140_RS11690 or B140_RS13250

64. 1-tetradec-7-enoyl-sn-glycerol 3-phosphate O-acyltransferase (n-C14:1) (AGPAT141), EC 2.3.1.51
   1-tetradec-7-enoyl-sn-glycerol 3-phosphate + cis-tetradec-7-enoyl-[acyl-carrier protein] (n-C14:1) -> acyl carrier protein + 1,2-ditetradec-7-enoyl-sn-glycerol 3-phosphate  (cytosol)
   Genes: B140_RS0101280 or B140_RS11690 or B140_RS13250

65. CDP-diacylglycerol synthetase (n-C14:1) (DASYN141), EC 2.7.7.41
   CTP + proton + 1,2-ditetradec-7-enoyl-sn-glycerol 3-phosphate -> CDP-1,2-ditetradec-7-enoylglycerol + Diphosphate  (cytosol)
   Genes: B140_RS0100585

66. 1-hexadecanoyl-sn-glycerol 3-phosphate O-acyltransferase (n-C16:0) (AGPAT160), EC 2.3.1.51
   1-hexadecanoyl-sn-glycerol 3-phosphate + Palmitoyl-ACP (n-C16:0ACP) -> acyl carrier protein + 1,2-dihexadecanoyl-sn-glycerol 3-phosphate  (cytosol)
   Genes: B140_RS0101280 or B140_RS11690 or B140_RS13250

67. 1-hexadec-7-enoyl-sn-glycerol 3-phosphate O-acyltransferase (n-C16:1) (AGPAT161), EC 2.3.1.51
   1-hexadec-9-enoyl-sn-glycerol 3-phosphate + cis-hexadec-9-enoyl-[acyl-carrier protein] (n-C16:1) -> acyl carrier protein + 1,2-dihexadec-9-enoyl-sn-glycerol 3-phosphate  (cytosol)
   Genes: B140_RS13250 or B140_RS11690 or B140_RS0101280

68. CDP-diacylglycerol synthetase (n-C16:1) (DASYN161), EC 2.7.7.41
   CTP + proton + 1,2-dihexadec-9-enoyl-sn-glycerol 3-phosphate -> CDP-1,2-dihexadec-9-enoylglycerol + Diphosphate  (cytosol)
   Genes: B140_RS0100585

69. 1-octadecanoyl-sn-glycerol 3-phosphate O-acyltransferase (n-C18:0) (AGPAT180), EC 2.3.1.51
   1-octadecanoyl-sn-glycerol 3-phosphate + Octadecanoyl-ACP (n-C18:0ACP) -> acyl carrier protein + 1,2-dioctadecanoyl-sn-glycerol 3-phosphate  (cytosol)
   Genes: B140_RS13250 or B140_RS0101280 or B140_RS11690

70. 1-octadec-7-enoyl-sn-glycerol 3-phosphate O-acyltransferase (n-C18:1) (AGPAT181), EC 2.3.1.51
   1-octadec-11-enoyl-sn-glycerol 3-phosphate + cis-octadec-11-enoyl-[acyl-carrier protein] (n-C18:1) -> acyl carrier protein + 1,2-dioctadec-11-enoyl-sn-glycerol 3-phosphate  (cytosol)
   Genes: B140_RS11690 or B140_RS0101280 or B140_RS13250

71. CDP-diacylglycerol synthetase (n-C18:1) (DASYN181), EC 2.7.7.41
   CTP + proton + 1,2-dioctadec-11-enoyl-sn-glycerol 3-phosphate -> CDP-1,2-dioctadec-11-enoylglycerol + Diphosphate  (cytosol)
   Genes: B140_RS0100585

72. diacylglycerol kinase (n-C18:0) (DAGK180), EC 2.7.1.107
   1,2-Diacyl-sn-glycerol (dioctadecanoyl, n-C18:0) + ATP -> ADP + proton + 1,2-dioctadecanoyl-sn-glycerol 3-phosphate  (cytosol)

73. Glycerophosphodiester Phosphodiesterase (Glycerophosphocholine) (GPDDA1), EC 3.1.4.2, 3.1.4.46
   sn-Glycero-3-phosphocholine + Water -> Choline + Glycerol 3-phosphate + proton  (cytosol)
   Genes: B140_RS0102480

74. Lysophospholipase L1 (2-acylglycerophosphotidate, n-C12:0) (LPLIPAL1A120), EC 3.1.1.5
   1-acyl-sn-glycerol 3-phosphate(2-) + Water -> laurate + Glycerol 3-phosphate + proton  (cytosol)
   Genes: B140_RS11515 or B140_RS0102565

75. Lysophospholipase L1 (2-acylglycerophosphotidate, n-C14:0) (LPLIPAL1A140), EC 3.1.1.5
   1-tetradecanoyl-sn-glycerol 3-phosphate + Water -> Glycerol 3-phosphate + proton + tetradecanoate (n-C14:0)  (cytosol)
   Genes: B140_RS0102565 or B140_RS11515

76. Lysophospholipase L1 (2-acylglycerophosphotidate, n-C14:1) (LPLIPAL1A141), EC 3.1.1.5
   1-tetradec-7-enoyl-sn-glycerol 3-phosphate + Water -> Glycerol 3-phosphate + proton + tetradecenoate (n-C14:1)  (cytosol)
   Genes: B140_RS11515 or B140_RS0102565

77. Lysophospholipase L1 (2-acylglycerophosphotidate, n-C16:0) (LPLIPAL1A160), EC 3.1.1.5
   1-hexadecanoyl-sn-glycerol 3-phosphate + Water -> Glycerol 3-phosphate + proton + Hexadecanoate (n-C16:0)  (cytosol)
   Genes: B140_RS0102565 or B140_RS11515

78. Lysophospholipase L1 (2-acylglycerophosphotidate, n-C16:1) (LPLIPAL1A161), EC 3.1.1.5
   1-hexadec-9-enoyl-sn-glycerol 3-phosphate + Water -> Glycerol 3-phosphate + proton + Hexadecenoate (n-C16:1)  (cytosol)
   Genes: B140_RS11515 or B140_RS0102565

79. Lysophospholipase L1 (2-acylglycerophosphotidate, n-C18:0) (LPLIPAL1A180), EC 3.1.1.5
   1-octadecanoyl-sn-glycerol 3-phosphate + Water -> Glycerol 3-phosphate + proton + octadecanoate (n-C18:0)  (cytosol)
   Genes: B140_RS0102565 or B140_RS11515

80. Lysophospholipase L1 (2-acylglycerophosphotidate, n-C18:1) (LPLIPAL1A181), EC 3.1.1.5
   1-octadec-11-enoyl-sn-glycerol 3-phosphate + Water -> Glycerol 3-phosphate + proton + octadecenoate (n-C18:1)  (cytosol)
   Genes: B140_RS11515 or B140_RS0102565

81. Lysophospholipase L1 (2-acylglycerophosphoethanolamine, n-C12:0) (LPLIPAL1E120), EC 3.1.1.5
   1-Acyl-sn-glycero-3-phosphoethanolamine (n-C12:0) + Water -> laurate + sn-Glycero-3-phosphoethanolamine + proton  (cytosol)
   Genes: B140_RS11515 or B140_RS0102565

82. Glycerophosphodiester phosphodiesterase (Glycerophosphoethanolamine) (GPDDA2), EC 3.1.4.46
   sn-Glycero-3-phosphoethanolamine + Water -> Ethanolamine + Glycerol 3-phosphate + proton  (cytosol)
   Genes: B140_RS0102480

83. Lysophospholipase L1 (2-acylglycerophosphoethanolamine, n-C14:0) (LPLIPAL1E140), EC 3.1.1.5
   1-Acyl-sn-glycero-3-phosphoethanolamine (n-C14:0) + Water -> sn-Glycero-3-phosphoethanolamine + proton + tetradecanoate (n-C14:0)  (cytosol)
   Genes: B140_RS0102565 or B140_RS11515

84. Lysophospholipase L1 (2-acylglycerophosphoethanolamine, n-C14:1) (LPLIPAL1E141), EC 3.1.1.5
   1-Acyl-sn-glycero-3-phosphoethanolamine (n-C14:1) + Water -> sn-Glycero-3-phosphoethanolamine + proton + tetradecenoate (n-C14:1)  (cytosol)
   Genes: B140_RS11515 or B140_RS0102565

85. Lysophospholipase L1 (2-acylglycerophosphoethanolamine, n-C16:0) (LPLIPAL1E160), EC 3.1.1.5
   1-Acyl-sn-glycero-3-phosphoethanolamine (n-C16:0) + Water -> sn-Glycero-3-phosphoethanolamine + proton + Hexadecanoate (n-C16:0)  (cytosol)
   Genes: B140_RS0102565 or B140_RS11515

86. Lysophospholipase L1 (2-acylglycerophosphoethanolamine, n-C16:1) (LPLIPAL1E161), EC 3.1.1.5
   1-Acyl-sn-glycero-3-phosphoethanolamine (n-C16:1) + Water -> sn-Glycero-3-phosphoethanolamine + proton + Hexadecenoate (n-C16:1)  (cytosol)
   Genes: B140_RS0102565 or B140_RS11515

87. Lysophospholipase L1 (2-acylglycerophosphoethanolamine, n-C18:0) (LPLIPAL1E180), EC 3.1.1.5
   1-Acyl-sn-glycero-3-phosphoethanolamine (n-C18:0) + Water -> sn-Glycero-3-phosphoethanolamine + proton + octadecanoate (n-C18:0)  (cytosol)
   Genes: B140_RS11515 or B140_RS0102565

88. Lysophospholipase L1 (2-acylglycerophosphoethanolamine, n-C18:1) (LPLIPAL1E181), EC 3.1.1.5
   1-Acyl-sn-glycero-3-phosphoethanolamine (n-C18:1) + Water -> sn-Glycero-3-phosphoethanolamine + proton + octadecenoate (n-C18:1)  (cytosol)
   Genes: B140_RS0102565 or B140_RS11515

89. Lysophospholipase L1 (2-acylglycerophosphoglycerol, n-C12:0) (LPLIPAL1G120), EC 3.1.1.5
   1-Acyl-sn-glycero-3-phosphoglycerol (n-C12:0) + Water -> laurate + Glycerophosphoglycerol + proton  (cytosol)
   Genes: B140_RS11515 or B140_RS0102565

90. Glycerophosphodiester phosphodiesterase (Glycerophosphoglycerol) (GPDDA4), EC 3.1.4.46
   Glycerophosphoglycerol + Water -> Glycerol 3-phosphate + Glycerol + proton  (cytosol)
   Genes: B140_RS0102480

91. Lysophospholipase L1 (2-acylglycerophosphoglycerol, n-C14:0) (LPLIPAL1G140), EC 3.1.1.5
   1-Acyl-sn-glycero-3-phosphoglycerol (n-C14:0) + Water -> Glycerophosphoglycerol + proton + tetradecanoate (n-C14:0)  (cytosol)
   Genes: B140_RS0102565 or B140_RS11515

92. Lysophospholipase L1 (2-acylglycerophosphoglycerol, n-C14:1) (LPLIPAL1G141), EC 3.1.1.5
   1-Acyl-sn-glycero-3-phosphoglycerol (n-C14:1) + Water -> Glycerophosphoglycerol + proton + tetradecenoate (n-C14:1)  (cytosol)
   Genes: B140_RS11515 or B140_RS0102565

93. Lysophospholipase L1 (2-acylglycerophosphoglycerol, n-C16:0) (LPLIPAL1G160), EC 3.1.1.5
   1-Acyl-sn-glycero-3-phosphoglycerol (n-C16:0) + Water -> Glycerophosphoglycerol + proton + Hexadecanoate (n-C16:0)  (cytosol)
   Genes: B140_RS0102565 or B140_RS11515

94. Lysophospholipase L1 (2-acylglycerophosphoglycerol, n-C16:1) (LPLIPAL1G161), EC 3.1.1.5
   1-Acyl-sn-glycero-3-phosphoglycerol (n-C16:1) + Water -> Glycerophosphoglycerol + proton + Hexadecenoate (n-C16:1)  (cytosol)
   Genes: B140_RS0102565 or B140_RS11515

95. Lysophospholipase L1 (2-acylglycerophosphoglycerol, n-C18:0) (LPLIPAL1G180), EC 3.1.1.5
   1-Acyl-sn-glycero-3-phosphoglycerol (n-C18:0) + Water -> Glycerophosphoglycerol + proton + octadecanoate (n-C18:0)  (cytosol)
   Genes: B140_RS11515 or B140_RS0102565

96. Lysophospholipase L1 (2-acylglycerophosphoglycerol, n-C18:1) (LPLIPAL1G181), EC 3.1.1.5
   1-Acyl-sn-glycero-3-phosphoglycerol (n-C18:1) + Water -> Glycerophosphoglycerol + proton + octadecenoate (n-C18:1)  (cytosol)
   Genes: B140_RS11515 or B140_RS0102565

97. Lysophospholipase L2 (2-acylglycerophosphotidate, n-C12:0) (LPLIPAL2A120), EC 3.1.1.5
   2-dodecanoyl-sn-glycerol 3-phosphate + Water -> laurate + Glycerol 3-phosphate + 2 proton  (cytosol)
   Genes: B140_RS11515 or B140_RS0102565

98. Lysophospholipase L2 (2-acylglycerophosphotidate, n-C14:0) (LPLIPAL2A140), EC 3.1.1.5
   2-tetradecanoyl-sn-glycerol 3-phosphate + Water -> Glycerol 3-phosphate + 2 proton + tetradecanoate (n-C14:0)  (cytosol)
   Genes: B140_RS0102565 or B140_RS11515

99. Lysophospholipase L2 (2-acylglycerophosphotidate, n-C14:1) (LPLIPAL2A141), EC 3.1.1.5
   2-tetradec-7-enoyl-sn-glycerol 3-phosphate + Water -> Glycerol 3-phosphate + 2 proton + tetradecenoate (n-C14:1)  (cytosol)
   Genes: B140_RS11515 or B140_RS0102565

100. Lysophospholipase L2 (2-acylglycerophosphotidate, n-C16:0) (LPLIPAL2A160), EC 3.1.1.5
   2-hexadecanoyl-sn-glycerol 3-phosphate + Water -> Glycerol 3-phosphate + 2 proton + Hexadecanoate (n-C16:0)  (cytosol)
   Genes: B140_RS0102565 or B140_RS11515

101. Lysophospholipase L2 (2-acylglycerophosphotidate, n-C16:1) (LPLIPAL2A161), EC 3.1.1.5
   2-hexadec-9-enoyl-sn-glycerol 3-phosphate + Water -> Glycerol 3-phosphate + 2 proton + Hexadecenoate (n-C16:1)  (cytosol)
   Genes: B140_RS11515 or B140_RS0102565

102. Lysophospholipase L2 (2-acylglycerophosphotidate, n-C18:0) (LPLIPAL2A180), EC 3.1.1.5
   2-octadecanoyl-sn-glycerol 3-phosphate + Water -> Glycerol 3-phosphate + 2 proton + octadecanoate (n-C18:0)  (cytosol)
   Genes: B140_RS11515 or B140_RS0102565

103. Lysophospholipase L2 (2-acylglycerophosphotidate, n-C18:1) (LPLIPAL2A181), EC 3.1.1.5
   2-octadec-11-enoyl-sn-glycerol 3-phosphate + Water -> Glycerol 3-phosphate + 2 proton + octadecenoate (n-C18:1)  (cytosol)
   Genes: B140_RS11515 or B140_RS0102565

104. Lysophospholipase L2 (2-acylglycerophosphoethanolamine, n-C12:0) (LPLIPAL2E120), EC 3.1.1.5
   2-Acyl-sn-glycero-3-phosphoethanolamine (n-C12:0) + Water -> laurate + sn-Glycero-3-phosphoethanolamine + proton  (cytosol)
   Genes: B140_RS0102565 or B140_RS11515

105. Lysophospholipase L2 (2-acylglycerophosphoethanolamine, n-C14:0) (LPLIPAL2E140), EC 3.1.1.5
   2-Acyl-sn-glycero-3-phosphoethanolamine (n-C14:0) + Water -> sn-Glycero-3-phosphoethanolamine + proton + tetradecanoate (n-C14:0)  (cytosol)
   Genes: B140_RS11515 or B140_RS0102565

106. Lysophospholipase L2 (2-acylglycerophosphoethanolamine, n-C14:1) (LPLIPAL2E141), EC 3.1.1.5
   2-Acyl-sn-glycero-3-phosphoethanolamine (n-C14:1) + Water -> sn-Glycero-3-phosphoethanolamine + proton + tetradecenoate (n-C14:1)  (cytosol)
   Genes: B140_RS0102565 or B140_RS11515

107. Lysophospholipase L2 (2-acylglycerophosphoethanolamine, n-C16:0) (LPLIPAL2E160), EC 3.1.1.5
   2-Acyl-sn-glycero-3-phosphoethanolamine (n-C16:0) + Water -> sn-Glycero-3-phosphoethanolamine + proton + Hexadecanoate (n-C16:0)  (cytosol)
   Genes: B140_RS11515 or B140_RS0102565

108. Lysophospholipase L2 (2-acylglycerophosphoethanolamine, n-C16:1) (LPLIPAL2E161), EC 3.1.1.5
   2-Acyl-sn-glycero-3-phosphoethanolamine (n-C16:1) + Water -> sn-Glycero-3-phosphoethanolamine + proton + Hexadecenoate (n-C16:1)  (cytosol)
   Genes: B140_RS11515 or B140_RS0102565

109. Lysophospholipase L2 (2-acylglycerophosphoethanolamine, n-C18:0) (LPLIPAL2E180), EC 3.1.1.5
   2-Acyl-sn-glycero-3-phosphoethanolamine (n-C18:0) + Water -> sn-Glycero-3-phosphoethanolamine + proton + octadecanoate (n-C18:0)  (cytosol)
   Genes: B140_RS11515 or B140_RS0102565

110. Lysophospholipase L2 (2-acylglycerophosphoethanolamine, n-C18:1) (LPLIPAL2E181), EC 3.1.1.5
   2-Acyl-sn-glycero-3-phosphoethanolamine (n-C18:1) + Water -> sn-Glycero-3-phosphoethanolamine + proton + octadecenoate (n-C18:1)  (cytosol)
   Genes: B140_RS11515 or B140_RS0102565

111. Lysophospholipase L2 (2-acylglycerophosphoglycerol, n-C12:0) (LPLIPAL2G120), EC 3.1.1.5
   2-Acyl-sn-glycero-3-phosphoglycerol (n-C12:0) + Water -> laurate + Glycerophosphoglycerol + proton  (cytosol)
   Genes: B140_RS11515 or B140_RS0102565

112. Lysophospholipase L2 (2-acylglycerophosphoglycerol, n-C14:0) (LPLIPAL2G140), EC 3.1.1.5
   2-Acyl-sn-glycero-3-phosphoglycerol (n-C14:0) + Water -> Glycerophosphoglycerol + proton + tetradecanoate (n-C14:0)  (cytosol)
   Genes: B140_RS11515 or B140_RS0102565

113. Lysophospholipase L2 (2-acylglycerophosphoglycerol, n-C14:1) (LPLIPAL2G141), EC 3.1.1.5
   2-Acyl-sn-glycero-3-phosphoglycerol (n-C14:1) + Water -> Glycerophosphoglycerol + proton + tetradecenoate (n-C14:1)  (cytosol)
   Genes: B140_RS11515 or B140_RS0102565

114. Lysophospholipase L2 (2-acylglycerophosphoglycerol, n-C16:0) (LPLIPAL2G160), EC 3.1.1.5
   2-Acyl-sn-glycero-3-phosphoglycerol (n-C16:0) + Water -> Glycerophosphoglycerol + proton + Hexadecanoate (n-C16:0)  (cytosol)
   Genes: B140_RS0102565 or B140_RS11515

115. Lysophospholipase L2 (2-acylglycerophosphoglycerol, n-C16:1) (LPLIPAL2G161), EC 3.1.1.5
   2-Acyl-sn-glycero-3-phosphoglycerol (n-C16:1) + Water -> Glycerophosphoglycerol + proton + Hexadecenoate (n-C16:1)  (cytosol)
   Genes: B140_RS0102565 or B140_RS11515

116. Lysophospholipase L2 (2-acylglycerophosphoglycerol, n-C18:0) (LPLIPAL2G180), EC 3.1.1.5
   2-Acyl-sn-glycero-3-phosphoglycerol (n-C18:0) + Water -> Glycerophosphoglycerol + proton + octadecanoate (n-C18:0)  (cytosol)
   Genes: B140_RS0102565 or B140_RS11515

117. Lysophospholipase L2 (2-acylglycerophosphoglycerol, n-C18:1) (LPLIPAL2G181), EC 3.1.1.5
   2-Acyl-sn-glycero-3-phosphoglycerol (n-C18:1) + Water -> Glycerophosphoglycerol + proton + octadecenoate (n-C18:1)  (cytosol)
   Genes: B140_RS11515 or B140_RS0102565

Genes: B140_RS13250, B140_RS0101280, B140_RS11690, phoA, cls, B140_RS0100585, B140_RS0106815, glpK, B140_RS0102480, B140_RS11515, B140_RS0102565, pgsA